Sphingolipid metabolism in Trachymyrmex cornetzi

Class: Lipid metabolism. Proteins placed by automatic annotation (unreviewed entries).

Member. Genes: ALC57_07384 (A0A195E5N7)
  sphinganine + octadecanoyl-CoA = N-(octadecanoyl)-sphinganine + CoA + H(+) [RHEA:36547]
Member. Genes: ALC57_11017 (A0A151J2Z6)
  N-(9Z-octadecenoyl)-sphing-4-enine + UDP-alpha-D-xylose = beta-D-xylosyl-(1<->1')-N-(9Z-octadecenoyl)-sphing-4-enine + UDP + H(+) [RHEA:70247]
  UDP-alpha-D-xylose + an N-acylsphing-4-enine = a beta-D-xylosyl-(1<->1')-N-acylsphing-4-enine + UDP + H(+) [RHEA:70243]
